proanthocyanidins biosynthesis from flavanols

Organism: Oryza nivara
Source: OnivaraCyc enzyme list, placed on PMN pathways by enzyme name (computationally predicted pathway/genome database)

Reaction steps:
1. a (2R,3S,4S)-leucoanthocyanidin + 2-oxoglutarate + dioxygen => a (4S)- 2,3-dehydroflavan-3,4-diol + succinate + CO2 + H2O (EC 1.14.20.4; RXN-18348)
   enzyme: anthocyanidin synthase, encoded by ONIVA02G24950, ONIVA11G11680, ONIVA06G25470
2. a (4S)- 2,3-dehydroflavan-3,4-diol + H+ => an anthocyanidin with a 3-hydroxy group + H2O (RXN-18349; spontaneous)
3. an anthocyanidin with a 3-hydroxy group + 2 NAD(P)H + H+ => a (2R,3R)-flavan-3-ol + 2 NAD(P)+ (EC 1.3.1.77; RXN-10693)
   enzyme: anthocyanidin reductase, encoded by ONIVA07G19570, ONIVA07G19940, ONIVA03G13230
4. a (2R,3R)-flavan-3-ol + UDP-α-D-glucose => a (2R,3R)-flavan-3-ol-3'-O-glucoside + UDP + H+ (EC 2.4.1; RXN-17698)
   no enzyme is linked to this step in the database
5. a (2R,3S,4S)-leucoanthocyanidin + NADPH + H+ => a (2R,3S)-flavan-3-ol + NADP+ + H2O (EC 1.17.1.3; RXN-10692)
   enzyme: leucoanthocyanidin reductase, encoded by ONIVA03G12190
6. a (2R,3S)-flavan-3-ol + UDP-α-D-glucose => a (2R,3S)-flavan-3-ol-3'-O-glucoside + UDP + H+ (EC 2.4.1; RXN-17699)
   no enzyme is linked to this step in the database
7. a (2R,3R)-flavan-3-ol-3'-O-glucoside + a (2R,3S)-flavan-3-ol-3'-O-glucoside + dioxygen => a proanthocyanidin + 2 H2O + 2 β-D-glucopyranose (RXN-10691)
   no enzyme is linked to this step in the database
   follows step 4

Genes (7): ONIVA02G24950, ONIVA11G11680, ONIVA06G25470, ONIVA07G19570, ONIVA07G19940, ONIVA03G13230, ONIVA03G12190

Identifier: PWY-641
Pathway class: Proanthocyanidin Biosynthesis
Linked pathways: an anthocyanidin -> anthocyanin biosynthesis; (2R,3S,4S)-leucocyanidin -> leucopelargonidin and leucocyanidin biosynthesis; (2R,3S,4S)-leucopelargonidin -> leucopelargonidin and leucocyanidin biosynthesis
Evidence in the reference record: experimental
References: PMID 12376625, 12368498, 11549766, 11283341

Summary (from the reference record of this pathway):
Proanthocyanin biosynthesis occurs in Arabidopsis mainly in the seed coat. Proanthocyanidin is a condensed tannin, or polymeric flavonol.
